Organism: Veillonella rodentium. Proteins placed by automatic annotation (unreviewed entries).

Member: lipid IVA 3-deoxy-D-manno-octulosonic acid transferase (EC 2.4.99.12). Genes: waaA (SAMEA44547418_00561, A0A239YNG4)
  lipid IVA (E. coli) + CMP-3-deoxy-beta-D-manno-octulosonate = alpha-Kdo-(2->6)-lipid IVA (E. coli) + CMP + H(+) [RHEA:28066]

Pathway: LPS core biosynthesis (bacterial outer membrane biogenesis) in Veillonella rodentium.
